Organism: Christiangramia gaetbulicola. Proteins placed by automatic annotation (unreviewed entries).

Sub-pathway: L-threonine from L-aspartate
Step 1 of 5: aspartate kinase (EC 2.7.2.4). Genes: C8P64_1667 (A0A2T6AH66), C8P64_0758 (A0A2T6ALY7)
  L-aspartate + ATP = 4-phospho-L-aspartate + ADP [RHEA:23776]
Step 1 of 5: aspartate kinase (EC 2.7.2.4); homoserine dehydrogenase (EC 1.1.1.3). Genes: C8P64_3078 (A0A2T6AFN8)
  L-aspartate + ATP = 4-phospho-L-aspartate + ADP [RHEA:23776]
  L-homoserine + NAD(+) = L-aspartate 4-semialdehyde + NADH + H(+) [RHEA:15757]
  L-homoserine + NADP(+) = L-aspartate 4-semialdehyde + NADPH + H(+) [RHEA:15761]
Step 2 of 5: aspartate-semialdehyde dehydrogenase (EC 1.2.1.11). Genes: asd (C8P64_0965, A0A2T6AMH7)
  L-aspartate 4-semialdehyde + phosphate + NADP(+) = 4-phospho-L-aspartate + NADPH + H(+) [RHEA:24284]
Step 3 of 5: homoserine dehydrogenase (EC 1.1.1.3). Genes: C8P64_0276 (A0A2T6AKG1)
  L-homoserine + NAD(+) = L-aspartate 4-semialdehyde + NADH + H(+) [RHEA:15757]
  L-homoserine + NADP(+) = L-aspartate 4-semialdehyde + NADPH + H(+) [RHEA:15761]
Step 4 of 5: homoserine kinase (EC 2.7.1.39). Genes: thrB (C8P64_3079, A0A2T6AFT7)
  L-homoserine + ATP = O-phospho-L-homoserine + ADP + H(+) [RHEA:13985]
Step 5 of 5: threonine synthase (EC 4.2.3.1). Genes: C8P64_3080 (A0A2T6AFP8)
  O-phospho-L-homoserine + H2O = L-threonine + phosphate [RHEA:10840]

Pathway: L-threonine biosynthesis (amino-acid biosynthesis) in Christiangramia gaetbulicola.
